RNA processing > RNA modification > dihydrouridylation > tRNA dihydrouridine synthase
Vanilla planifolia, MapMan bin assignment (PLAZA 5.0)

Identifier: 16.5.4.1
Parent bin: RNA processing > RNA modification > dihydrouridylation

Genes assigned to this bin (4):
HPP92_012974, HPP92_013484, HPP92_014972, HPP92_026038
